A KEGG organism pathway
Organism: Moschus berezovskii (Chinese forest musk deer) (Eukaryotes > Animals > Mammals > Artiodactyla)
The steps and any description are KEGG's general ones. This genome's genes are matched to them by orthology.

## Interactions and regulation (reference wiring, genes placed by orthology)
- Key: -> activation, -| inhibition, => induced expression, =| repressed expression, --- binding, -+- dissociation, ..> indirect effect, -/- lost interaction, ... state change.
- PEX1 is linked to PEX6 (relation type not given)
- PEX6 is linked to PEX26 (relation type not given)
- PEX7 is linked to PEX5 (relation type not given)
- PEX5 is linked to PEX14 (relation type not given)
- PEX13 is linked to PEX14 (relation type not given)

## Genes
- IDH1 (129538100): isocitrate dehydrogenase [NADP] cytoplasmic [K00031; EC 1.1.1.42]
- IDH2 (129550292): isocitrate dehydrogenase [NADP], mitochondrial [K00031; EC 1.1.1.42]
- XDH (129539620): xanthine dehydrogenase/oxidase isoform X1 [K00106; EC 1.17.1.4, 1.17.3.2]
- ACOX1 (129544702): peroxisomal acyl-coenzyme A oxidase 1 isoform X1 [K00232; EC 1.3.3.6]
- ACOX3 (129561597): peroxisomal acyl-coenzyme A oxidase 3 isoform X1 [K00232; EC 1.3.3.6]
- SLC22A16 (129560900): uncharacterized protein LOC129560900 isoform X1 [K00272; EC 1.4.3.1]
- DAO (129542824): D-amino-acid oxidase [K00273; EC 1.4.3.3]
- PIPOX (129536860): peroxisomal sarcosine oxidase [K00306; EC 1.5.3.1, 1.5.3.7]
- PAOX (129555223): peroxisomal N(1)-acetyl-spermine/spermidine oxidase isoform X1 [K00308; EC 1.5.3.13]
- PHYH (129557954): phytanoyl-CoA dioxygenase, peroxisomal [K00477; EC 1.14.11.18]
- 129557967: phytanoyl-CoA dioxygenase, peroxisomal-like isoform X1 [K00477; EC 1.14.11.18]
- CRAT (129538969): carnitine O-acetyltransferase isoform X1 [K00624; EC 2.3.1.7]
- GNPAT (129555884): dihydroxyacetone phosphate acyltransferase [K00649; EC 2.3.1.42]
- AGPS (129538430): alkyldihydroxyacetonephosphate synthase, peroxisomal [K00803; EC 2.5.1.26]
- AGXT (129541342): alanine--glyoxylate aminotransferase [K00830; EC 2.6.1.44, 2.6.1.45, 2.6.1.51]
- MVK (129542586): mevalonate kinase [K00869; EC 2.7.1.36]
- MLYCD (129547221): malonyl-CoA decarboxylase, mitochondrial [K01578; EC 4.1.1.9]
- HMGCL (129537853): hydroxymethylglutaryl-CoA lyase, mitochondrial isoform X1 [K01640; EC 4.1.3.4]
- HMGCLL1 (129543596): 3-hydroxymethyl-3-methylglutaryl-CoA lyase, cytoplasmic [K01640; EC 4.1.3.4]
- AMACR (129553331): alpha-methylacyl-CoA racemase [K01796; EC 5.1.99.4]
- ACSL4 (129535275): long-chain-fatty-acid--CoA ligase 4 isoform X1 [K01897; EC 6.2.1.3]
- ACSL3 (129537741): fatty acid CoA ligase Acsl3 [K01897; EC 6.2.1.3]
- ACSL1 (129549308): long-chain-fatty-acid--CoA ligase 1 isoform X1 [K01897; EC 6.2.1.3]
- ACSL5 (129555345): long-chain-fatty-acid--CoA ligase 5 isoform X1 [K01897; EC 6.2.1.3]
- ACSL6 (129558730): long-chain-fatty-acid--CoA ligase 6 isoform X1 [K01897; EC 6.2.1.3]
- NUDT13 (129555718): NAD(P)H pyrophosphatase NUDT13, mitochondrial isoform X1 [K03426; EC 3.6.1.22]
- NUDT12 (129558816): NAD-capped RNA hydrolase NUDT12 [K03426; EC 3.6.1.22]
- CAT (129554746): catalase [K03781; EC 1.11.1.6]
- SOD2 (129560869): superoxide dismutase [Mn], mitochondrial [K04564; EC 1.15.1.1]
- SOD1 (129552765): superoxide dismutase [Cu-Zn] [K04565; EC 1.15.1.1]
- ABCD1 (129564137): ATP-binding cassette sub-family D member 1 [K05675; EC 7.6.2.4]
- ABCD2 (129536367): ATP-binding cassette sub-family D member 2 [K05676; EC 7.6.2.4]
- ABCD3 (129540586): ATP-binding cassette sub-family D member 3 isoform X1 [K05677; EC 7.6.2.4]
- ABCD4 (129563072): lysosomal cobalamin transporter ABCD4 isoform X1 [K05678; EC 7.6.2.8]
- CROT (129552322): peroxisomal carnitine O-octanoyltransferase [K05940; EC 2.3.1.137]
- PEX2 (129560150): peroxisome biogenesis factor 2 [K06664; EC 2.3.2.27, 2.3.2.36]
- ACAA1 (129548143): 3-ketoacyl-CoA thiolase, peroxisomal [K07513; EC 2.3.1.16]
- EHHADH (129544984): peroxisomal bifunctional enzyme [K07514; EC 4.2.1.17, 1.1.1.35, 5.3.3.8]
- PECR (129538318): peroxisomal trans-2-enoyl-CoA reductase [K07753; EC 1.3.1.38]
- EPHX2 (129556921): bifunctional epoxide hydrolase 2 [K08726; EC 3.3.2.10, 3.1.3.76]
- SLC27A2 (129562690): long-chain fatty acid transport protein 2 [K08746; EC 6.2.1.-, 6.2.1.3]
- SCP2 (129540554): sterol carrier protein 2 isoform X1 [K08764; EC 2.3.1.176]
- ACOX2 (129547971): peroxisomal acyl-coenzyme A oxidase 2 isoform X1 [K10214; EC 1.17.99.3]
- 129563056: dehydrogenase/reductase SDR family member 4 [K11147; EC 1.1.-.-]
- PRDX5 (129548812): peroxiredoxin-5, mitochondrial [K11187; EC 1.11.1.24]
- HAO2 (129541657): 2-Hydroxyacid oxidase 2 [K11517; EC 1.1.3.15]
- HAO1 (129555500): 2-Hydroxyacid oxidase 1 [K11517; EC 1.1.3.15]
- ACOT8 (129564211): acyl-coenzyme A thioesterase 8 isoform X1 [K11992; EC 3.1.2.27]
- HACL1 (129549457): 2-hydroxyacyl-CoA lyase 1 isoform X1 [K12261; EC 4.1.2.63]
- HSD17B4 (129558313): peroxisomal multifunctional enzyme type 2 [K12405; EC 1.1.1.-, 4.2.1.107, 4.2.1.119]
- ECH1 (129546853): delta(3,5)-Delta(2,4)-dienoyl-CoA isomerase, mitochondrial [K12663; EC 5.3.3.21]
- DECR2 (129545187): peroxisomal 2,4-dienoyl-CoA reductase [(3E)-enoyl-CoA-producing] isoform X1 [K13237; EC 1.3.1.124]
- ECI2 (129543438): enoyl-CoA delta isomerase 2 isoform X1 [K13239; EC 5.3.3.8]
- NOS2 (129540556): nitric oxide synthase, inducible isoform X1 [K13241; EC 1.14.13.39]
- PMVK (129540944): phosphomevalonate kinase isoform X1 [K13273; EC 2.7.4.2]
- PRDX1 (129540836): LOW QUALITY PROTEIN: peroxiredoxin-1 [K13279; EC 1.11.1.24]
- 129545722: peroxiredoxin-1 [K13279; EC 1.11.1.24]
- GSTK1 (129552732): glutathione S-transferase kappa 1 [K13299; EC 2.5.1.18]
- PEX16 (129554793): peroxin-16 [K13335]
- PEX3 (129560743): peroxisomal biogenesis factor 3 [K13336]
- PEX19 (129540866): peroxin-19 [K13337]
- PEX1 (129552217): peroxisomal ATPase PEX1 [K13338; EC 3.6.4.-]
- PEX6 (129543208): peroxisome biogenesis factor 6 [K13339; EC 3.6.4.-]
- PEX26 (129536612): peroxin-26 [K13340]
- PEX7 (129560878): peroxin-7 [K13341]
- PEX5 (129536628): peroxisomal biogenesis factor 5 isoform X1 [K13342]
- PEX14 (129551524): peroxisomal membrane protein PEX14 isoform X1 [K13343]
- PEX13 (129539840): peroxin-13 [K13344]
- PEX12 (129539893): peroxin-12 [K13345]
- PEX10 (129551445): peroxisome biogenesis factor 10 [K13346; EC 2.3.2.27]
- PXMP2 (129542219): peroxisomal membrane protein 2 [K13347]
- MPV17 (129539712): protein Mpv17 [K13348]
- MPV17L2 (129559166): protein Mpv17 [K13348]
- MPV17L (129545399): Mpv17-like protein [K13349]
- PXMP4 (129562503): peroxisomal membrane protein 4 [K13350]
- PEX11A (129550060): peroxin-11A [K13351]
- PEX11B (129540536): peroxin-11B [K13352]
- PEX11G (129558105): peroxin-11C [K13353]
- SLC25A17 (129535941): solute carrier family 25 (peroxisomal adenine nucleotide transporter), member 17 [K13354]
- NUDT19 (129546909): acyl-coenzyme A diphosphatase NUDT19 [K13355; EC 3.6.1.77]
- FAR2 (129535636): fatty acyl-CoA reductase 2 [K13356; EC 1.2.1.84]
- FAR1 (129554493): fatty acyl-CoA reductase 1 isoform X1 [K13356; EC 1.2.1.84]
- 129557831: LOW QUALITY PROTEIN: fatty acyl-CoA reductase 1-like [K13356; EC 1.2.1.84]
- NUDT7 (129547246): peroxisomal coenzyme A diphosphatase NUDT7 [K17879; EC 3.6.1.77]

The pathway described above: Peroxisome - Moschus berezovskii (Chinese forest musk deer)
KEGG pathway mbez04146
Class: Cellular Processes > Transport and catabolism
